Pathway: Aminoacyl-tRNA biosynthesis - Cronobacter condimenti
KEGG pathway ccon00970
Organism: Cronobacter condimenti (Prokaryotes > Bacteria > Enterobacteria > Cronobacter)
Genes are placed on KEGG's reference pathway by orthology. The organism may not use every step.
Class: Genetic Information Processing > Translation

Reactions:
  L-Tyrosine => L-Tyrosyl-tRNA(Tyr). ATP + L-Tyrosine + tRNA(Tyr) <=> AMP + Diphosphate + L-Tyrosyl-tRNA(Tyr) (R02918, EC 6.1.1.1). Catalysed by tyrosyl-tRNA synthetase: AFK62_09025.
  L-Alanine => L-Alanyl-tRNA. ATP + L-Alanine + tRNA(Ala) <=> AMP + Diphosphate + L-Alanyl-tRNA (R03038, EC 6.1.1.7). Catalysed by alanyl-tRNA synthetase: AFK62_15515.
  L-Arginine => L-Arginyl-tRNA(Arg). ATP + L-Arginine + tRNA(Arg) <=> AMP + Diphosphate + L-Arginyl-tRNA(Arg) (R03646, EC 6.1.1.19). Catalysed by arginyl-tRNA synthetase: AFK62_11685.
  L-Asparagine => L-Asparaginyl-tRNA(Asn). ATP + L-Asparagine + tRNA(Asn) <=> AMP + Diphosphate + L-Asparaginyl-tRNA(Asn) (R03648, EC 6.1.1.22). Catalysed by asparaginyl-tRNA synthetase: AFK62_07120.
  L-Cysteine => L-Cysteinyl-tRNA(Cys). ATP + L-Cysteine + tRNA(Cys) <=> AMP + Diphosphate + L-Cysteinyl-tRNA(Cys) (R03650, EC 6.1.1.16). Catalysed by cysteinyl-tRNA synthetase: cysS (AFK62_05505).
  L-Glutamine => Glutaminyl-tRNA. ATP + L-Glutamine + tRNA(Gln) <=> AMP + Diphosphate + Glutaminyl-tRNA (R03652, EC 6.1.1.18). Catalysed by glutaminyl-tRNA synthetase: AFK62_05970.
  Glycine => Glycyl-tRNA(Gly). ATP + Glycine + tRNA(Gly) <=> AMP + Diphosphate + Glycyl-tRNA(Gly) (R03654, EC 6.1.1.14). Catalysed by glycyl-tRNA synthetase alpha chain: AFK62_19300; glycyl-tRNA synthetase beta chain: AFK62_19295.
  L-Histidine => L-Histidyl-tRNA(His). ATP + L-Histidine + tRNA(His) <=> AMP + Diphosphate + L-Histidyl-tRNA(His) (R03655, EC 6.1.1.21). Catalysed by histidyl-tRNA synthetase: hisS (AFK62_14720).
  L-Isoleucine => L-Isoleucyl-tRNA(Ile). ATP + L-Isoleucine + tRNA(Ile) <=> AMP + Diphosphate + L-Isoleucyl-tRNA(Ile) (R03656, EC 6.1.1.5). Catalysed by isoleucyl-tRNA synthetase: ileS (AFK62_03395).
  L-Leucine => L-Leucyl-tRNA. ATP + L-Leucine + tRNA(Leu) <=> AMP + Diphosphate + L-Leucyl-tRNA (R03657, EC 6.1.1.4). Catalysed by leucyl-tRNA synthetase: leuS (AFK62_05835).
  L-Lysine => L-Lysyl-tRNA. ATP + L-Lysine + tRNA(Lys) <=> AMP + Diphosphate + L-Lysyl-tRNA (R03658, EC 6.1.1.6). Catalysed by lysyl-tRNA synthetase, class II: lysS (AFK62_16100).
  L-Methionine => L-Methionyl-tRNA. ATP + L-Methionine + tRNA(Met) <=> AMP + Diphosphate + L-Methionyl-tRNA (R03659, EC 6.1.1.10). Catalysed by methionyl-tRNA synthetase: AFK62_00150, metG (AFK62_12805).
  L-Methionyl-tRNA + 10-Formyltetrahydrofolate <=> Tetrahydrofolate + N-Formylmethionyl-tRNA (R03940, EC 2.1.2.9). Catalysed by methionyl-tRNA formyltransferase: fmt (AFK62_18120).
  L-Phenylalanine => L-Phenylalanyl-tRNA(Phe). ATP + L-Phenylalanine + tRNA(Phe) <=> AMP + Diphosphate + L-Phenylalanyl-tRNA(Phe) (R03660, EC 6.1.1.20). Catalysed by phenylalanyl-tRNA synthetase alpha chain: AFK62_08480; phenylalanyl-tRNA synthetase beta chain: pheT (AFK62_08485).
  L-Proline => L-Prolyl-tRNA(Pro). ATP + L-Proline + tRNA(Pro) <=> AMP + Diphosphate + L-Prolyl-tRNA(Pro) (R03661, EC 6.1.1.15). Catalysed by prolyl-tRNA synthetase: AFK62_04145.
  L-Serine => L-Seryl-tRNA(Ser). ATP + L-Serine + tRNA(Ser) <=> AMP + Diphosphate + L-Seryl-tRNA(Ser) (R03662, EC 6.1.1.11). Catalysed by seryl-tRNA synthetase: AFK62_06960.
  L-Threonine => L-Threonyl-tRNA(Thr). ATP + L-Threonine + tRNA(Thr) <=> AMP + Diphosphate + L-Threonyl-tRNA(Thr) (R03663, EC 6.1.1.3). Catalysed by threonyl-tRNA synthetase: thrS (AFK62_08460).
  L-Tryptophan => L-Tryptophanyl-tRNA(Trp). ATP + L-Tryptophan + tRNA(Trp) <=> AMP + Diphosphate + L-Tryptophanyl-tRNA(Trp) (R03664, EC 6.1.1.2). Catalysed by tryptophanyl-tRNA synthetase: AFK62_18495.
  L-Valine => L-Valyl-tRNA(Val). ATP + L-Valine + tRNA(Val) <=> AMP + Diphosphate + L-Valyl-tRNA(Val) (R03665, EC 6.1.1.9). Catalysed by valyl-tRNA synthetase: AFK62_02670.
  L-Aspartate => L-Aspartyl-tRNA(Asp). tRNA(Asp) + L-Aspartate + ATP <=> L-Aspartyl-tRNA(Asp) + Diphosphate + AMP (R05577, EC 6.1.1.12). Catalysed by aspartyl-tRNA synthetase: AFK62_11615.
  L-Glutamate => L-Glutamyl-tRNA(Glu). tRNA(Glu) + L-Glutamate + ATP <=> L-Glutamyl-tRNA(Glu) + Diphosphate + AMP (R05578, EC 6.1.1.17). Catalysed by glutamyl-tRNA synthetase: gltX (AFK62_14275).
  L-Serine => L-Seryl-tRNA(Sec). ATP + L-Serine + tRNA(Sec) <=> AMP + Diphosphate + L-Seryl-tRNA(Sec) (R08218, EC 6.1.1.11). Catalysed by seryl-tRNA synthetase: AFK62_06960.
  L-Seryl-tRNA(Sec) => L-Selenocysteinyl-tRNA(Sec). L-Seryl-tRNA(Sec) + Selenophosphoric acid <=> L-Selenocysteinyl-tRNA(Sec) + Orthophosphate (R08219, EC 2.9.1.1). Catalysed by L-seryl-tRNA(Ser) seleniumtransferase: AFK62_00810, AFK62_17140.

Other genes on the map:
  AFK62_01165: tRNA-Ala [K14218]
  AFK62_01600: tRNA-Ala [K14218]
  AFK62_04190: tRNA-Ala [K14218]
  AFK62_14255: tRNA-Ala [K14218]
  AFK62_14260: tRNA-Ala [K14218]
  AFK62_01335: tRNA-Arg [K14219]
  AFK62_05530: tRNA-Arg [K14219]
  AFK62_13745: tRNA-Arg [K14219]
  AFK62_15485: tRNA-Arg [K14219]
  AFK62_15490: tRNA-Arg [K14219]
  AFK62_15495: tRNA-Arg [K14219]
  AFK62_15500: tRNA-Arg [K14219]
  AFK62_12325: tRNA-Asn [K14220]
  AFK62_12345: tRNA-Asn [K14220]
  AFK62_12365: tRNA-Asn [K14220]
  AFK62_12390: tRNA-Asn [K14220]
  AFK62_01180: tRNA-Asp [K14221]
  AFK62_04205: tRNA-Asp [K14221]
  AFK62_04255: tRNA-Asp [K14221]
  AFK62_11935: tRNA-Cys [K14222]
  AFK62_05900: tRNA-Gln [K14223]
  AFK62_05905: tRNA-Gln [K14223]
  AFK62_05915: tRNA-Gln [K14223]
  AFK62_05920: tRNA-Gln [K14223]
  AFK62_01795: tRNA-Glu [K14224]
  AFK62_15085: tRNA-Glu [K14224]
  AFK62_18070: tRNA-Glu [K14224]
  AFK62_19925: tRNA-Glu [K14224]
  AFK62_01640: tRNA-Gly [K14225]
  AFK62_11940: tRNA-Gly [K14225]
  AFK62_16090: tRNA-Gly [K14225]
  AFK62_17525: tRNA-Gly [K14225]
  AFK62_17530: tRNA-Gly [K14225]
  AFK62_17535: tRNA-Gly [K14225]
  AFK62_01340: tRNA-His [K14226]
  AFK62_01160: tRNA-Ile [K14227]
  AFK62_01595: tRNA-Ile [K14227]
  AFK62_04185: tRNA-Ile [K14227]
  AFK62_01345: tRNA-Leu [K14228]
  AFK62_02265: tRNA-Leu [K14228]
  AFK62_02725: tRNA-Leu [K14228]
  AFK62_03055: tRNA-Leu [K14228]
  AFK62_03060: tRNA-Leu [K14228]
  AFK62_03065: tRNA-Leu [K14228]
  AFK62_05925: tRNA-Leu [K14228]
  AFK62_11930: tRNA-Leu [K14228]
  AFK62_06210: tRNA-Lys [K14229]
  AFK62_06220: tRNA-Lys [K14229]
  AFK62_06225: tRNA-Lys [K14229]
  AFK62_06230: tRNA-Lys [K14229]
  AFK62_14295: tRNA-Lys [K14229]
  AFK62_02270: tRNA-Met [K14230]
  AFK62_05910: tRNA-Met [K14230]
  AFK62_05930: tRNA-Met [K14230]
  AFK62_15870: tRNA-Met [K14230]
  AFK62_15875: tRNA-Met [K14230]
  AFK62_16600: tRNA-Met [K14230]
  AFK62_16925: tRNA-Phe [K14231]
  AFK62_17660: tRNA-Phe [K14231]
  AFK62_01350: tRNA-Pro [K14232]
  AFK62_13090: tRNA-Pro [K14232]
  AFK62_19180: tRNA-Pro [K14232]
  AFK62_07285: tRNA-Ser [K14233]
  AFK62_07410: tRNA-Ser [K14233]
  AFK62_07420: tRNA-Ser [K14233]
  AFK62_12315: tRNA-Ser [K14233]
  AFK62_15505: tRNA-Ser [K14233]
  AFK62_01630: tRNA-Thr [K14234]
  AFK62_01645: tRNA-Thr [K14234]
  AFK62_01810: tRNA-Thr [K14234]
  AFK62_04335: tRNA-Thr [K14234]
  AFK62_01185: tRNA-Trp [K14235]
  AFK62_01635: tRNA-Tyr [K14236]
  AFK62_10800: tRNA-Tyr [K14236]
  AFK62_10805: tRNA-Tyr [K14236]
  AFK62_06215: tRNA-Val [K14237]
  AFK62_08875: tRNA-Val [K14237]
  AFK62_08880: tRNA-Val [K14237]
  AFK62_14280: tRNA-Val [K14237]
  AFK62_14285: tRNA-Val [K14237]
  AFK62_14290: tRNA-Val [K14237]
  AFK62_19380: tRNA-Sec [K14238]
